One subsystem of AGORA2 Porphyromonas endodontalis ATCC 35406, a genome-scale metabolic model of Porphyromonas endodontalis ATCC 35406, version 2.01: 11 reactions and 9 genes.
Reactions are grouped by the subsystem they have in other AGORA2 strains.

1. adenylsuccinate lyase, EC 4.3.2.2
   N6-(1,2-Dicarboxyethyl)-AMP <-> AMP + Fumarate  (cytoplasm)
   Genes: 553175.3.peg.1186

2. adenylosuccinate lyase, EC 4.3.2.2
   (S)-2-[5-Amino-1-(5-phospho-D-ribosyl)imidazole-4-carboxamido]succinate <-> 5-Amino-1-(5-Phospho-D-ribosyl)imidazole-4-carboxamide + Fumarate  (cytoplasm)
   Genes: 553175.3.peg.1186

3. Phosphoribosylaminoimidazolecarboxamide Formyltransferase, EC 2.1.2.3
   10-Formyltetrahydrofolate + 5-Amino-1-(5-Phospho-D-ribosyl)imidazole-4-carboxamide <-> 5-Formamido-1-(5-phospho-D-ribosyl)imidazole-4-carboxamide + 5,6,7,8-Tetrahydrofolate  (cytoplasm)
   Genes: 553175.3.1070_12.peg

4. IMP Cyclohydrolase, EC 2.1.2.3, 3.5.4.10
   Water + IMP <-> 5-Formamido-1-(5-phospho-D-ribosyl)imidazole-4-carboxamide  (cytoplasm)
   Genes: 553175.3.1070_12.peg

5. Glutamine Phosphoribosyldiphosphate Amidotransferase, EC 2.4.2.14
   L-glutamine + Water + 5-Phospho-alpha-D-ribose 1-diphosphate -> L-glutamate + Diphosphate + 5-Phospho-beta-D-ribosylamine  (cytoplasm)
   Genes: 553175.3.1379.peg

6. phosphoribosylglycinamide synthetase, EC 6.3.4.13
   ATP + Glycine + 5-Phospho-beta-D-ribosylamine -> ADP + N1-(5-Phospho-D-ribosyl)glycinamide + proton + hydrogenphosphate  (cytoplasm)
   Genes: 553175.3.1461.peg

7. phosphoribosylglycinamide formyltransferase, irreversible, EC 2.1.2.2
   10-Formyltetrahydrofolate + N1-(5-Phospho-D-ribosyl)glycinamide -> N2-Formyl-N1-(5-phospho-D-ribosyl)glycinamide + proton + 5,6,7,8-Tetrahydrofolate  (cytoplasm)
   Genes: 553175.3.79_3.peg

8. Phosphoribosylformylglycinamidine Synthase, EC 6.3.5.3
   ATP + N2-Formyl-N1-(5-phospho-D-ribosyl)glycinamide + L-glutamine + Water -> ADP + 2-(Formamido)-N1-(5-phospho-D-ribosyl)acetamidine + L-glutamate + proton + hydrogenphosphate  (cytoplasm)
   Genes: 553175.3.1327_5_6.peg or 553175.3.1327_5_6.peg

9. phosphoribosylaminoimidazole synthase, EC 6.3.3.1
   ATP + 2-(Formamido)-N1-(5-phospho-D-ribosyl)acetamidine -> ADP + 5-amino-1-(5-phospho-D-ribosyl)imidazole + 2 proton + hydrogenphosphate  (cytoplasm)
   Genes: 553175.3.1465_8.peg

10. Phosphoribosylaminoimidazole carboxylase, EC 4.1.1.21
   5-amino-1-(5-phospho-D-ribosyl)imidazole + ATP + Bicarbonate -> 5-amino-1-(5-phospho-D-ribosyl)imidazole-4-carboxylate + ADP + proton + hydrogenphosphate  (cytoplasm)
   Genes: 553175.3.578_22.peg

11. phosphoribosylaminoimidazolesuccinocarboxamide synthase, EC 6.3.2.6
   5-amino-1-(5-phospho-D-ribosyl)imidazole-4-carboxylate + L-aspartate + ATP -> (S)-2-[5-Amino-1-(5-phospho-D-ribosyl)imidazole-4-carboxamido]succinate + ADP + proton + hydrogenphosphate  (cytoplasm)
   Genes: 553175.3.349_10.peg

Subsystem: Purine synthesis